EMBL GEMs Bartonella tamiae Th307: Methionine Metabolism
Organism: Bartonella tamiae Th307
14 reactions and 11 genes.
The model file names no subsystems; reactions are grouped by the subsystem or pathway that their identifiers have in BiGG, VMH, KEGG or MetaCyc, so a group may be only a fragment of its pathway.

1. Cystathionine b-lyase, EC 4.4.1.8
   L-Cystathionine + H2O -> L-Homocysteine + Ammonium + Pyruvate  (cytosol)
   Genes: WP_008039423.1

2. Adenosylhomocysteinase, EC 3.3.1.1
   S-Adenosyl-L-homocysteine + H2O <-> Adenosine + L-Homocysteine  (cytosol)
   Genes: WP_035000346.1

3. Methionine synthase, EC 2.1.1.13
   5-Methyltetrahydrofolate + L-Homocysteine -> H+ + L-Methionine + 5,6,7,8-Tetrahydrofolate  (cytosol)
   Genes: WP_008038629.1

4. Methionine adenosyltransferase, EC 2.5.1.6
   ATP + H2O + L-Methionine -> S-Adenosyl-L-methionine + Phosphate + Diphosphate  (cytosol)
   Genes: WP_008038271.1

5. Cytosine 5 methyltransferase, EC 2.1.1.37
   S-Adenosyl-L-methionine + Cytosine <-> S-Adenosyl-L-homocysteine + H+ + 5-Methylcytosine  (cytosol)

6. Methionine oxidation (spontaneous)
   Hydrogen peroxide + L-Methionine -> H2O + L-Methionine Sulfoxide  (cytosol)
   Genes: none (spontaneous)

7. L-methionine-S-oxide reductase, EC 1.8.4.14
   L-Methionine Sulfoxide + Reduced thioredoxin -> H2O + L-Methionine + Oxidized thioredoxin  (cytosol)
   Genes: (WP_008038027.1 and WP_008038431.1) or (WP_008038431.1 and WP_008040618.1)

8. Methionine oxidation 2 (spontaneous)
   Hydrogen peroxide + L-Methionine -> H2O + L-methionine-R-sulfoxide  (cytosol)
   Genes: none (spontaneous)

9. L-methionine-R-sulfoxide reductase, EC 1.8.4.14
   L-methionine-R-sulfoxide + Reduced thioredoxin -> H2O + L-Methionine + Oxidized thioredoxin  (cytosol)
   Genes: WP_008038979.1 or (WP_008038027.1 and WP_008038979.1) or (WP_008038979.1 and WP_008040618.1)

10. METS, EC 2.1.1.13
   5-Methyltetrahydrofolate + L-Homocysteine -> L-Methionine + 5,6,7,8-Tetrahydrofolate  (cytosol)
   Genes: WP_008038629.1

11. Homoserine O trans acetylase, EC 2.3.1.31
   Acetyl-CoA + L-Homoserine <-> CoA + O Acetyl L homoserine  (cytosol)
   Genes: WP_008037739.1 or WP_008039467.1 or (WP_008037738.1 and WP_008037739.1)

12. O acetylhomoserine  thiol  lyase, EC 2.5.1.49
   Hydrogen sulfide + O Acetyl L homoserine -> Acetate + H+ + L-Homocysteine  (cytosol)
   Genes: WP_008039467.1

13. Homoserine O-succinyltransferase, EC 2.3.1.46
   L-Homoserine + Succinyl-CoA -> CoA + O-Succinyl-L-homoserine  (cytosol)

14. O-succinylhomoserine lyase (H2S), EC 2.5.1.48
   Hydrogen sulfide + O-Succinyl-L-homoserine -> H+ + L-Homocysteine + Succinate  (cytosol)
   Genes: WP_008039467.1